LEFTY2: predicted functional interactions
Reactome functional interaction network. Organism: Homo sapiens.

- LEFTY2 has a predicted functional interaction (classifier score) with LEFTY1 (0.96).